Organism: Mannheimia varigena USDA-ARS-USMARC-1296. Proteins placed by automatic annotation (unreviewed entries).

Sub-pathway: biotin from 7,8-diaminononanoate
Step 1 of 2: dethiobiotin synthase (EC 6.3.3.3). Genes: bioD (X808_10240, W0QB76)
  (7R,8S)-7,8-diammoniononanoate + CO2 + ATP = (4R,5S)-dethiobiotin + ADP + phosphate + 3 H(+) [RHEA:15805]
Step 2 of 2: biotin synthase (EC 2.8.1.6). Genes: bioB (X808_8410, W0Q908)
  (4R,5S)-dethiobiotin + (sulfur carrier)-SH + 2 reduced [2Fe-2S]-[ferredoxin] + 2 S-adenosyl-L-methionine = (sulfur carrier)-H + biotin + 2 5'-deoxyadenosine + 2 L-methionine + 2 oxidized [2Fe-2S]-[ferredoxin] [RHEA:22060]

Pathway: biotin biosynthesis (cofactor biosynthesis) in Mannheimia varigena USDA-ARS-USMARC-1296.
